Protein lipoylation via endogenous pathway in Cupriavidus nantongensis

Class: Protein modification. Proteins placed by automatic annotation (unreviewed entries).

Sub-pathway: protein N(6)-(lipoyl)lysine from octanoyl-[acyl-carrier-protein]
Step 1 of 2: lipoyl(octanoyl) transferase (EC 2.3.1.181). Genes: lipB (A2G96_01685, A0A142JEP4)
  octanoyl-[ACP] + L-lysyl-[protein] = N(6)-octanoyl-L-lysyl-[protein] + holo-[ACP] + H(+) [RHEA:17665]
Step 2 of 2: lipoyl synthase (EC 2.8.1.8). Genes: lipA (A2G96_01690, A0A142JEP5)
  [[Fe-S] cluster scaffold protein carrying a second [4Fe-4S](2+) cluster] + N(6)-octanoyl-L-lysyl-[protein] + 2 oxidized [2Fe-2S]-[ferredoxin] + 2 S-adenosyl-L-methionine + 4 H(+) = [[Fe-S] cluster scaffold protein] + N(6)-[(R)-dihydrolipoyl]-L-lysyl-[protein] + 4 Fe(3+) + 2 hydrogen sulfide + 2 5'-deoxyadenosine + 2 L-methionine + 2 reduced [2Fe-2S]-[ferredoxin] [RHEA:16585]
